Organism: Hydrogenobacter thermophilus TK-6. Proteins placed by automatic annotation (unreviewed entries).

Sub-pathway: D-glycero-alpha-D-manno-heptose 7-phosphate and D-glycero-beta-D-manno-heptose 7-phosphate from sedoheptulose 7-phosphate
Step 1 of 1: D-sedoheptulose-7-phosphate isomerase (EC 5.3.1.28). Genes: gmhA (HTH_0085, D3DFF0)
  2 D-sedoheptulose 7-phosphate = D-glycero-alpha-D-manno-heptose 7-phosphate + D-glycero-beta-D-manno-heptose 7-phosphate [RHEA:27489]

Pathway: D-glycero-D-manno-heptose 7-phosphate biosynthesis (carbohydrate biosynthesis) in Hydrogenobacter thermophilus TK-6.
